Organism: Capsicum annuum
Source: MapMan bin assignment (PLAZA 5.0)

Genes assigned to this bin (3):
- CAN.G1289.8
- CAN.G377.10
- CAN.G925.3

MapMan bin: RNA biosynthesis > RNA polymerase II-dependent transcription > transcription co-activation > MEDIATOR complex > head module > component MED17
Identifier: 15.3.4.4.1.4
Parent bin: RNA biosynthesis > RNA polymerase II-dependent transcription > transcription co-activation > MEDIATOR complex > head module
